# Aminoacyl-tRNA biosynthesis - Limnobacter thiooxidans
KEGG pathway lto00970
Organism: Limnobacter thiooxidans (Prokaryotes > Bacteria > Betaproteobacteria > Limnobacter)
Genes are placed on KEGG's reference pathway by orthology. The organism may not use every step.
Class: Genetic Information Processing > Translation

Reactions
- L-Tyrosine => L-Tyrosyl-tRNA(Tyr). ATP + L-Tyrosine + tRNA(Tyr) <=> AMP + Diphosphate + L-Tyrosyl-tRNA(Tyr) (R02918, EC 6.1.1.1). Catalysed by tyrosyl-tRNA synthetase: tyrS (RGQ30_06910).
- L-Alanine => L-Alanyl-tRNA. ATP + L-Alanine + tRNA(Ala) <=> AMP + Diphosphate + L-Alanyl-tRNA (R03038, EC 6.1.1.7). Catalysed by alanyl-tRNA synthetase: alaS (RGQ30_06130).
- L-Arginine => L-Arginyl-tRNA(Arg). ATP + L-Arginine + tRNA(Arg) <=> AMP + Diphosphate + L-Arginyl-tRNA(Arg) (R03646, EC 6.1.1.19). Catalysed by arginyl-tRNA synthetase: argS (RGQ30_24050).
- L-Asparaginyl-tRNA(Asn) => L-Aspartyl-tRNA(Asn). L-Asparaginyl-tRNA(Asn) + L-Glutamate + Orthophosphate + ADP <=> L-Aspartyl-tRNA(Asn) + L-Glutamine + ATP + H2O (R04212, EC 6.3.5.6). Catalysed by aspartyl-tRNA(Asn)/glutamyl-tRNA(Gln) amidotransferase subunit A: gatA (RGQ30_28760); aspartyl-tRNA(Asn)/glutamyl-tRNA(Gln) amidotransferase subunit B: gatB (RGQ30_28750); aspartyl-tRNA(Asn)/glutamyl-tRNA(Gln) amidotransferase subunit C: gatC (RGQ30_28770).
- L-Cysteine => L-Cysteinyl-tRNA(Cys). ATP + L-Cysteine + tRNA(Cys) <=> AMP + Diphosphate + L-Cysteinyl-tRNA(Cys) (R03650, EC 6.1.1.16). Catalysed by cysteinyl-tRNA synthetase: cysS (RGQ30_12860).
- L-Glutamine => Glutaminyl-tRNA. ATP + L-Glutamine + tRNA(Gln) <=> AMP + Diphosphate + Glutaminyl-tRNA (R03652, EC 6.1.1.18). Catalysed by glutaminyl-tRNA synthetase: RGQ30_26190.
- Glutaminyl-tRNA => L-Glutamyl-tRNA(Gln). Glutaminyl-tRNA + L-Glutamate + Orthophosphate + ADP <=> L-Glutamyl-tRNA(Gln) + L-Glutamine + ATP + H2O (R03905, EC 6.3.5.7). Catalysed by aspartyl-tRNA(Asn)/glutamyl-tRNA(Gln) amidotransferase subunit A: gatA; aspartyl-tRNA(Asn)/glutamyl-tRNA(Gln) amidotransferase subunit B: gatB; aspartyl-tRNA(Asn)/glutamyl-tRNA(Gln) amidotransferase subunit C: gatC.
- Glycine => Glycyl-tRNA(Gly). ATP + Glycine + tRNA(Gly) <=> AMP + Diphosphate + Glycyl-tRNA(Gly) (R03654, EC 6.1.1.14). Catalysed by glycyl-tRNA synthetase alpha chain: glyQ (RGQ30_07210); glycyl-tRNA synthetase beta chain: glyS (RGQ30_07200).
- L-Histidine => L-Histidyl-tRNA(His). ATP + L-Histidine + tRNA(His) <=> AMP + Diphosphate + L-Histidyl-tRNA(His) (R03655, EC 6.1.1.21). Catalysed by histidyl-tRNA synthetase: hisS (RGQ30_14400).
- L-Isoleucine => L-Isoleucyl-tRNA(Ile). ATP + L-Isoleucine + tRNA(Ile) <=> AMP + Diphosphate + L-Isoleucyl-tRNA(Ile) (R03656, EC 6.1.1.5). Catalysed by isoleucyl-tRNA synthetase: ileS (RGQ30_08990).
- L-Leucine => L-Leucyl-tRNA. ATP + L-Leucine + tRNA(Leu) <=> AMP + Diphosphate + L-Leucyl-tRNA (R03657, EC 6.1.1.4). Catalysed by leucyl-tRNA synthetase: leuS (RGQ30_08630).
- L-Lysine => L-Lysyl-tRNA. ATP + L-Lysine + tRNA(Lys) <=> AMP + Diphosphate + L-Lysyl-tRNA (R03658, EC 6.1.1.6). Catalysed by lysyl-tRNA synthetase, class II: lysS (RGQ30_11210).
- L-Methionine => L-Methionyl-tRNA. ATP + L-Methionine + tRNA(Met) <=> AMP + Diphosphate + L-Methionyl-tRNA (R03659, EC 6.1.1.10). Catalysed by methionyl-tRNA synthetase: metG (RGQ30_19100).
- L-Methionyl-tRNA + 10-Formyltetrahydrofolate <=> Tetrahydrofolate + N-Formylmethionyl-tRNA (R03940, EC 2.1.2.9). Catalysed by methionyl-tRNA formyltransferase: fmt (RGQ30_00540).
- L-Phenylalanine => L-Phenylalanyl-tRNA(Phe). ATP + L-Phenylalanine + tRNA(Phe) <=> AMP + Diphosphate + L-Phenylalanyl-tRNA(Phe) (R03660, EC 6.1.1.20). Catalysed by phenylalanyl-tRNA synthetase alpha chain: pheS (RGQ30_13750); phenylalanyl-tRNA synthetase beta chain: pheT (RGQ30_13760).
- L-Proline => L-Prolyl-tRNA(Pro). ATP + L-Proline + tRNA(Pro) <=> AMP + Diphosphate + L-Prolyl-tRNA(Pro) (R03661, EC 6.1.1.15). Catalysed by prolyl-tRNA synthetase: RGQ30_05050.
- L-Serine => L-Seryl-tRNA(Ser). ATP + L-Serine + tRNA(Ser) <=> AMP + Diphosphate + L-Seryl-tRNA(Ser) (R03662, EC 6.1.1.11). Catalysed by seryl-tRNA synthetase: serS (RGQ30_16290).
- L-Threonine => L-Threonyl-tRNA(Thr). ATP + L-Threonine + tRNA(Thr) <=> AMP + Diphosphate + L-Threonyl-tRNA(Thr) (R03663, EC 6.1.1.3). Catalysed by threonyl-tRNA synthetase: thrS (RGQ30_13710).
- L-Tryptophan => L-Tryptophanyl-tRNA(Trp). ATP + L-Tryptophan + tRNA(Trp) <=> AMP + Diphosphate + L-Tryptophanyl-tRNA(Trp) (R03664, EC 6.1.1.2). Catalysed by tryptophanyl-tRNA synthetase: trpS (RGQ30_12680).
- L-Valine => L-Valyl-tRNA(Val). ATP + L-Valine + tRNA(Val) <=> AMP + Diphosphate + L-Valyl-tRNA(Val) (R03665, EC 6.1.1.9). Catalysed by valyl-tRNA synthetase: RGQ30_06190.
- L-Aspartate => L-Aspartyl-tRNA(Asp). tRNA(Asp) + L-Aspartate + ATP <=> L-Aspartyl-tRNA(Asp) + Diphosphate + AMP (R05577, EC 6.1.1.12). Catalysed by aspartyl-tRNA synthetase: aspS (RGQ30_27370).
- L-Glutamate => L-Glutamyl-tRNA(Glu). tRNA(Glu) + L-Glutamate + ATP <=> L-Glutamyl-tRNA(Glu) + Diphosphate + AMP (R05578, EC 6.1.1.17). Catalysed by glutamyl-tRNA synthetase: gltX (RGQ30_11760).
- L-Serine => L-Seryl-tRNA(Sec). ATP + L-Serine + tRNA(Sec) <=> AMP + Diphosphate + L-Seryl-tRNA(Sec) (R08218, EC 6.1.1.11). Catalysed by seryl-tRNA synthetase: serS.

Other genes on the map
- RGQ30_t00180: tRNA-Ala [K14218]
- RGQ30_t00190: tRNA-Arg [K14219]
- RGQ30_t00150: tRNA-Arg [K14219]
- RGQ30_t00220: tRNA-Asp [K14221]
- RGQ30_t00260: tRNA-Cys [K14222]
- RGQ30_t00280: tRNA-Leu [K14228]
- RGQ30_t00290: tRNA-Met [K14230]
- RGQ30_t00070: tRNA-Met [K14230]
- RGQ30_t00060: tRNA-Met [K14230]
- RGQ30_t00300: tRNA-Ser [K14233]
- RGQ30_t00390: tRNA-Tyr [K14236]
